Organism: Pseudazoarcus pumilus. Proteins placed by automatic annotation (unreviewed entries).

Member: glycerol-3-phosphate dehydrogenase [NAD(P)(+)] (EC 1.1.1.94); glycerol-3-phosphate dehydrogenase (NAD(+)) (EC 1.1.1.8). Genes: gpsA (C0099_04295, A0A2I6S4Q1)
  sn-glycerol 3-phosphate + NAD(+) = dihydroxyacetone phosphate + NADH + H(+) [RHEA:11092]
  sn-glycerol 3-phosphate + NADP(+) = dihydroxyacetone phosphate + NADPH + H(+) [RHEA:11096]

Pathway: glycerophospholipid metabolism (membrane lipid metabolism) in Pseudazoarcus pumilus.
